A KEGG organism pathway
Organism: Burkholderia orbicola (Prokaryotes > Bacteria > Betaproteobacteria > Burkholderia)
Projected from a reference pathway through KEGG orthologs, so not all of it need apply to this organism.

## Reaction sequence 1
1) Benzoate => (1R,6S)-1,6-Dihydroxycyclohexa-2,4-diene-1-carboxylate. Benzoate + NADH + H+ + Oxygen <=> (1R,6S)-1,6-Dihydroxycyclohexa-2,4-diene-1-carboxylate + NAD+ (R05621, EC 1.14.12.10). Catalysed by benzoate/toluate 1,2-dioxygenase subunit alpha: Bcenmc03_6131; benzoate/toluate 1,2-dioxygenase subunit beta: Bcenmc03_6132; benzoate/toluate 1,2-dioxygenase reductase component: Bcenmc03_6133.
2) (1R,6S)-1,6-Dihydroxycyclohexa-2,4-diene-1-carboxylate => Catechol. (1R,6S)-1,6-Dihydroxycyclohexa-2,4-diene-1-carboxylate + NAD+ <=> Catechol + NADH + CO2 + H+ (R00813, EC 1.3.1.25). Catalysed by dihydroxycyclohexadiene carboxylate dehydrogenase: Bcenmc03_6134.
3) New starting compound: Toluate => cis-1,2-Dihydroxy-4-methylcyclohexa-3,5-diene-1-carboxylate. Toluate + Oxygen + NADH + H+ <=> cis-1,2-Dihydroxy-4-methylcyclohexa-3,5-diene-1-carboxylate + NAD+ (R05290, EC 1.14.12.-). Catalysed by benzoate/toluate 1,2-dioxygenase subunit alpha: Bcenmc03_6131; benzoate/toluate 1,2-dioxygenase subunit beta: Bcenmc03_6132; benzoate/toluate 1,2-dioxygenase reductase component: Bcenmc03_6133.
4) cis-1,2-Dihydroxy-4-methylcyclohexa-3,5-diene-1-carboxylate => 4-Methylcatechol. cis-1,2-Dihydroxy-4-methylcyclohexa-3,5-diene-1-carboxylate + NAD+ <=> 4-Methylcatechol + CO2 + NADH + H+ (R05292, EC 1.3.1.67). Catalysed by dihydroxycyclohexadiene carboxylate dehydrogenase: Bcenmc03_6134.
5) New starting compound: o-Toluate => 1,2-Dihydroxy-6-methylcyclohexa-3,5-dienecarboxylate. o-Toluate + Oxygen + NADH + H+ <=> 1,2-Dihydroxy-6-methylcyclohexa-3,5-dienecarboxylate + NAD+ (R05428, EC 1.14.12.-). Catalysed by benzoate/toluate 1,2-dioxygenase subunit alpha: Bcenmc03_6131; benzoate/toluate 1,2-dioxygenase subunit beta: Bcenmc03_6132; benzoate/toluate 1,2-dioxygenase reductase component: Bcenmc03_6133.
6) 1,2-Dihydroxy-6-methylcyclohexa-3,5-dienecarboxylate => 2,3-Dihydroxytoluene. 1,2-Dihydroxy-6-methylcyclohexa-3,5-dienecarboxylate + NAD+ <=> 2,3-Dihydroxytoluene + NADH + CO2 + H+ (R05314, EC 1.3.1.68). Catalysed by dihydroxycyclohexadiene carboxylate dehydrogenase: Bcenmc03_6134.
7) New starting compound: m-Methylbenzoate => 1,6-Dihydroxy-5-methylcyclohexa-2,4-dienecarboxylate. m-Methylbenzoate + NADH + Oxygen + H+ <=> 1,6-Dihydroxy-5-methylcyclohexa-2,4-dienecarboxylate + NAD+ (R05665, EC 1.14.12.-). Catalysed by benzoate/toluate 1,2-dioxygenase subunit alpha: Bcenmc03_6131; benzoate/toluate 1,2-dioxygenase subunit beta: Bcenmc03_6132; benzoate/toluate 1,2-dioxygenase reductase component: Bcenmc03_6133.
8) 1,6-Dihydroxy-5-methylcyclohexa-2,4-dienecarboxylate => 2,3-Dihydroxytoluene. 1,6-Dihydroxy-5-methylcyclohexa-2,4-dienecarboxylate + NAD+ <=> 2,3-Dihydroxytoluene + CO2 + NADH + H+ (R05309, EC 1.3.1.-). Catalysed by dihydroxycyclohexadiene carboxylate dehydrogenase: Bcenmc03_6134.

## Reaction sequence 2 (genes listed for only part of it)
1) p-Xylene => 4-Methylbenzyl alcohol. Reaction R05288. No gene is listed for this step.
2) 4-Methylbenzyl alcohol => p-Tolualdehyde. 4-Methylbenzyl alcohol + NAD+ <=> p-Tolualdehyde + NADH + H+ (R05282, EC 1.1.1.90). Catalysed by aryl-alcohol dehydrogenase: Bcenmc03_6119.
3) p-Tolualdehyde => Toluate. p-Tolualdehyde + NADP+ + H2O <=> Toluate + NADPH + H+ (R05289, EC 1.2.1.28). Catalysed by benzaldehyde dehydrogenase (NAD): Bcenmc03_2606, Bcenmc03_6120.
4) New starting compound: o-Xylene => 2-Methylbenzyl alcohol. Reaction R05442. No gene is listed for this step.
5) 2-Methylbenzyl alcohol => 2-Methylbenzaldehyde. 2-Methylbenzyl alcohol + NAD+ <=> 2-Methylbenzaldehyde + NADH + H+ (R05348, EC 1.1.1.90). Catalysed by aryl-alcohol dehydrogenase: Bcenmc03_6119.
6) 2-Methylbenzaldehyde => o-Toluate. 2-Methylbenzaldehyde + NADP+ + H2O <=> o-Toluate + NADPH + H+ (R05663, EC 1.2.1.28). Catalysed by benzaldehyde dehydrogenase (NAD): Bcenmc03_2606, Bcenmc03_6120.
7) New starting compound: m-Xylene => 3-Methylbenzyl alcohol. Reaction R05443. No gene is listed for this step.
8) 3-Methylbenzyl alcohol => 3-Methylbenzaldehyde. 3-Methylbenzyl alcohol + NAD+ <=> 3-Methylbenzaldehyde + NADH + H+ (R05347, EC 1.1.1.90). Catalysed by aryl-alcohol dehydrogenase: Bcenmc03_6119.
9) 3-Methylbenzaldehyde => m-Methylbenzoate. 3-Methylbenzaldehyde + NADP+ + H2O <=> m-Methylbenzoate + NADPH + H+ (R05664, EC 1.2.1.28). Catalysed by benzaldehyde dehydrogenase (NAD): Bcenmc03_2606, Bcenmc03_6120.

## Further reactions
2-Hydroxy-5-methyl-cis,cis-muconate <=> 2-Oxo-5-methyl-cis-muconate (R05389, EC 5.3.2.6). Catalysed by 4-oxalocrotonate tautomerase: Bcenmc03_3672, Bcenmc03_3903, Bcenmc03_4438, Bcenmc03_4696, Bcenmc03_5619, Bcenmc03_6544.
Toluate => cis-1,2-Dihydroxy-4-methylcyclohexa-3,5-diene-1-carboxylate. Toluate + Oxygen + NADPH + H+ <=> cis-1,2-Dihydroxy-4-methylcyclohexa-3,5-diene-1-carboxylate + NADP+ (R05291, EC 1.14.12.-). Catalysed by benzoate/toluate 1,2-dioxygenase subunit alpha: Bcenmc03_6131; benzoate/toluate 1,2-dioxygenase subunit beta: Bcenmc03_6132; benzoate/toluate 1,2-dioxygenase reductase component: Bcenmc03_6133.
cis-1,2-Dihydroxy-4-methylcyclohexa-3,5-diene-1-carboxylate => 4-Methylcatechol. cis-1,2-Dihydroxy-4-methylcyclohexa-3,5-diene-1-carboxylate + NADP+ <=> 4-Methylcatechol + CO2 + NADPH + H+ (R05293, EC 1.3.1.67). Catalysed by dihydroxycyclohexadiene carboxylate dehydrogenase: Bcenmc03_6134.

Name of this pathway: Xylene degradation - Burkholderia orbicola
KEGG pathway bcm00622
Class: Metabolism > Xenobiotics biodegradation and metabolism

## Modules complete in this genome
Benzoate degradation, benzoate => catechol / methylbenzoate => methylcatechol (M00551)
